# Biosynthesis of unsaturated fatty acids - Pan troglodytes (chimpanzee)
KEGG pathway ptr01040
Organism: Pan troglodytes (chimpanzee) (Eukaryotes > Animals > Mammals > Primates)
Genes are placed on KEGG's reference pathway by orthology. The organism may not use every step.
Class: Metabolism > Lipid metabolism

## beta-Oxidation, peroxisome, VLCFA (module M00861, complete in this genome)
Step 1: (6Z,9Z,12Z,15Z,18Z,21Z)-Tetracosahexaenoyl-CoA => (2E,6Z,9Z,12Z,15Z,18Z,21Z)-Tetracosaheptaenoyl-CoA. (6Z,9Z,12Z,15Z,18Z,21Z)-Tetracosahexaenoyl-CoA + Oxygen <=> (2E,6Z,9Z,12Z,15Z,18Z,21Z)-Tetracosaheptaenoyl-CoA + Hydrogen peroxide (R07934, EC 1.3.3.6). Catalysed by acyl-CoA oxidase: ACOX1 (454895), ACOX3 (461115).
Step 2: (2E,6Z,9Z,12Z,15Z,18Z,21Z)-Tetracosaheptaenoyl-CoA => (3R,6Z,9Z,12Z,15Z,18Z,21Z)-3-Hydroxytetracosahexaenoyl-CoA. (3R,6Z,9Z,12Z,15Z,18Z,21Z)-3-Hydroxytetracosahexaenoyl-CoA <=> (2E,6Z,9Z,12Z,15Z,18Z,21Z)-Tetracosaheptaenoyl-CoA + H2O (R07935, EC 4.2.1.119). Catalysed by (3R)-3-hydroxyacyl-CoA dehydrogenase / 3a,7a,12a-trihydroxy-5b-cholest-24-enoyl-CoA hydratase / enoyl-CoA hydratase 2: HSD17B4 (462019).
Step 3: (3R,6Z,9Z,12Z,15Z,18Z,21Z)-3-Hydroxytetracosahexaenoyl-CoA => (6Z,9Z,12Z,15Z,18Z,21Z)-3-Oxotetracosahexaenoyl-CoA. (3R,6Z,9Z,12Z,15Z,18Z,21Z)-3-Hydroxytetracosahexaenoyl-CoA + NAD+ <=> (6Z,9Z,12Z,15Z,18Z,21Z)-3-Oxotetracosahexaenoyl-CoA + NADH + H+ (R07936, EC 1.1.1.-). Catalysed by (3R)-3-hydroxyacyl-CoA dehydrogenase / 3a,7a,12a-trihydroxy-5b-cholest-24-enoyl-CoA hydratase / enoyl-CoA hydratase 2: HSD17B4.
Step 4: (6Z,9Z,12Z,15Z,18Z,21Z)-3-Oxotetracosahexaenoyl-CoA => (4Z,7Z,10Z,13Z,16Z,19Z)-Docosahexaenoyl-CoA. (4Z,7Z,10Z,13Z,16Z,19Z)-Docosahexaenoyl-CoA + Acetyl-CoA <=> CoA + (6Z,9Z,12Z,15Z,18Z,21Z)-3-Oxotetracosahexaenoyl-CoA (R07937, EC 2.3.1.16, 2.3.1.176). Catalysed by acetyl-CoA acyltransferase 1: ACAA1 (460268); sterol carrier protein 2: SCP2 (456862).
Step 5: New starting compound: (6Z,9Z,12Z,15Z,18Z)-Tetracosapentaenoyl-CoA => (2E,6Z,9Z,12Z,15Z,18Z)-Tetracosahexaenoyl-CoA. (6Z,9Z,12Z,15Z,18Z)-Tetracosapentaenoyl-CoA + Oxygen <=> (2E,6Z,9Z,12Z,15Z,18Z)-Tetracosahexaenoyl-CoA + Hydrogen peroxide (R07950, EC 1.3.3.6). Catalysed by acyl-CoA oxidase: ACOX1, ACOX3.
Step 6: (2E,6Z,9Z,12Z,15Z,18Z)-Tetracosahexaenoyl-CoA => (3R,6Z,9Z,12Z,15Z,18Z)-3-Hydroxytetracosapentaenoyl-CoA. (3R,6Z,9Z,12Z,15Z,18Z)-3-Hydroxytetracosapentaenoyl-CoA <=> (2E,6Z,9Z,12Z,15Z,18Z)-Tetracosahexaenoyl-CoA + H2O (R07951, EC 4.2.1.119). Catalysed by (3R)-3-hydroxyacyl-CoA dehydrogenase / 3a,7a,12a-trihydroxy-5b-cholest-24-enoyl-CoA hydratase / enoyl-CoA hydratase 2: HSD17B4.
Step 7: (3R,6Z,9Z,12Z,15Z,18Z)-3-Hydroxytetracosapentaenoyl-CoA => (6Z,9Z,12Z,15Z,18Z)-3-Oxotetracosapentaenoyl-CoA. (3R,6Z,9Z,12Z,15Z,18Z)-3-Hydroxytetracosapentaenoyl-CoA + NAD+ <=> (6Z,9Z,12Z,15Z,18Z)-3-Oxotetracosapentaenoyl-CoA + NADH + H+ (R07952, EC 1.1.1.-). Catalysed by (3R)-3-hydroxyacyl-CoA dehydrogenase / 3a,7a,12a-trihydroxy-5b-cholest-24-enoyl-CoA hydratase / enoyl-CoA hydratase 2: HSD17B4.
Step 8: (6Z,9Z,12Z,15Z,18Z)-3-Oxotetracosapentaenoyl-CoA => (4Z,7Z,10Z,13Z,16Z)-Docosapentaenoyl-CoA. (4Z,7Z,10Z,13Z,16Z)-Docosapentaenoyl-CoA + Acetyl-CoA <=> CoA + (6Z,9Z,12Z,15Z,18Z)-3-Oxotetracosapentaenoyl-CoA (R07953, EC 2.3.1.16, 2.3.1.176). Catalysed by acetyl-CoA acyltransferase 1: ACAA1; sterol carrier protein 2: SCP2.

## Further reactions
  (4Z,7Z,10Z,13Z,16Z,19Z)-Docosahexaenoyl-CoA => (4Z,7Z,10Z,13Z,16Z,19Z)-Docosahexaenoic acid. (4Z,7Z,10Z,13Z,16Z,19Z)-Docosahexaenoyl-CoA + H2O <=> CoA + (4Z,7Z,10Z,13Z,16Z,19Z)-Docosahexaenoic acid (R08180, EC 3.1.2.2). Catalysed by acyl-coenzyme A thioesterase 1/2/4: ACOT2 (453017), ACOT4 (453018).
  Palmitoyl-CoA => Hexadecanoic acid. Palmitoyl-CoA + H2O <=> CoA + Hexadecanoic acid (R01274, EC 3.1.2.2). Catalysed by acyl-coenzyme A thioesterase 1/2/4: ACOT2, ACOT4; acyl-coenzyme A thioesterase 7: 100609278, ACOT7 (745616).
  Palmitoyl-CoA => 3-Oxostearoyl-CoA + CO2 + CoA. Malonyl-CoA + Palmitoyl-CoA <=> 3-Oxostearoyl-CoA + CoA + CO2 (R07758, EC 2.3.1.199). Catalysed by elongation of very long chain fatty acids protein 6: ELOVL6 (461436).
  3-Oxostearoyl-CoA + NADPH + H+ => NADP+ + 3-Hydroxyoctadecanoyl-CoA. 3-Oxostearoyl-CoA + NADPH + H+ <=> 3-Hydroxyoctadecanoyl-CoA + NADP+ (R07759, EC 1.1.1.330). Catalysed by 17beta-estradiol 17-dehydrogenase / very-long-chain 3-oxoacyl-CoA reductase: HSD17B12 (741010).
  3-Hydroxyoctadecanoyl-CoA => (2E)-Octadecenoyl-CoA. 3-Hydroxyoctadecanoyl-CoA <=> (2E)-Octadecenoyl-CoA + H2O (R07760, EC 4.2.1.134). Catalysed by very-long-chain (3R)-3-hydroxyacyl-CoA dehydratase: HACD2 (746499), HACD1 (450331), HACD4 (744160), HACD3 (747950).
  NADPH + H+ + (2E)-Octadecenoyl-CoA => Stearoyl-CoA. (2E)-Octadecenoyl-CoA + NADPH + H+ <=> Stearoyl-CoA + NADP+ (R07761, EC 1.3.1.93). Catalysed by very-long-chain enoyl-CoA reductase: TECR (455786).
  Stearoyl-CoA => Oleoyl-CoA. Stearoyl-CoA + 2 Ferrocytochrome b5 + Oxygen + 2 H+ <=> Oleoyl-CoA + 2 Ferricytochrome b5 + 2 H2O (R02222, EC 1.14.19.1). Catalysed by stearoyl-CoA desaturase (Delta-9 desaturase): SCD (450676), SCD5 (461211).
  Oleoyl-CoA => (9Z)-Octadecenoic acid. Oleoyl-CoA + H2O <=> CoA + (9Z)-Octadecenoic acid (R08176, EC 3.1.2.2). Catalysed by acyl-coenzyme A thioesterase 1/2/4: ACOT2, ACOT4; acyl-coenzyme A thioesterase 7: 100609278, ACOT7.
  Linoleoyl-CoA => gamma-Linolenoyl-CoA. Linoleoyl-CoA + 2 Ferrocytochrome b5 + Oxygen + 2 H+ <=> gamma-Linolenoyl-CoA + 2 Ferricytochrome b5 + 2 H2O (R03814, EC 1.14.19.3). Catalysed by acyl-CoA 6-desaturase (Delta-6 desaturase): FADS2 (451244).
  gamma-Linolenoyl-CoA => (6Z,9Z,12Z)-Octadecatrienoic acid. gamma-Linolenoyl-CoA + H2O <=> CoA + (6Z,9Z,12Z)-Octadecatrienoic acid (R08181, EC 3.1.2.2). Catalysed by acyl-coenzyme A thioesterase 1/2/4: ACOT2, ACOT4; acyl-coenzyme A thioesterase 7: 100609278, ACOT7.
  Linoleoyl-CoA => Linoleate. Linoleoyl-CoA + H2O <=> CoA + Linoleate (R08177, EC 3.1.2.2). Catalysed by acyl-coenzyme A thioesterase 1/2/4: ACOT2, ACOT4; acyl-coenzyme A thioesterase 7: 100609278, ACOT7.
  (9Z,12Z,15Z)-Octadecatrienoyl-CoA => (6Z,9Z,12Z,15Z)-Octadecatetraenoyl-CoA. (9Z,12Z,15Z)-Octadecatrienoyl-CoA + 2 Ferrocytochrome b5 + Oxygen + 2 H+ <=> (6Z,9Z,12Z,15Z)-Octadecatetraenoyl-CoA + 2 Ferricytochrome b5 + 2 H2O (R07933, EC 1.14.19.3). Catalysed by acyl-CoA 6-desaturase (Delta-6 desaturase): FADS2.
  (9Z,12Z,15Z)-Octadecatrienoyl-CoA => (9Z,12Z,15Z)-Octadecatrienoic acid. (9Z,12Z,15Z)-Octadecatrienoyl-CoA + H2O <=> CoA + (9Z,12Z,15Z)-Octadecatrienoic acid (R08178, EC 3.1.2.2). Catalysed by acyl-coenzyme A thioesterase 1/2/4: ACOT2, ACOT4; acyl-coenzyme A thioesterase 7: 100609278, ACOT7.
  Oleoyl-CoA => (6Z,9Z)-Octadecadienoyl-CoA. Oleoyl-CoA + 2 Ferrocytochrome b5 + Oxygen + 2 H+ <=> (6Z,9Z)-Octadecadienoyl-CoA + 2 Ferricytochrome b5 + 2 H2O (R12167, EC 1.14.19.3). Catalysed by acyl-CoA 6-desaturase (Delta-6 desaturase): FADS2.
  Stearoyl-CoA => Octadecanoic acid. Stearoyl-CoA + H2O <=> CoA + Octadecanoic acid (R08174, EC 3.1.2.2). Catalysed by acyl-coenzyme A thioesterase 1/2/4: ACOT2, ACOT4; acyl-coenzyme A thioesterase 7: 100609278, ACOT7.
  Eicosanoyl-CoA => Icosanoic acid. Eicosanoyl-CoA + H2O <=> CoA + Icosanoic acid (R08175, EC 3.1.2.2). Catalysed by acyl-coenzyme A thioesterase 1/2/4: ACOT2, ACOT4.
  (9Z,12Z,15Z,18Z,21Z)-Tetracosapentaenoyl-CoA => (6Z,9Z,12Z,15Z,18Z,21Z)-Tetracosahexaenoyl-CoA. (9Z,12Z,15Z,18Z,21Z)-Tetracosapentaenoyl-CoA + 2 Ferrocytochrome b5 + Oxygen + 2 H+ <=> (6Z,9Z,12Z,15Z,18Z,21Z)-Tetracosahexaenoyl-CoA + 2 Ferricytochrome b5 + 2 H2O (R11110, EC 1.14.19.3). Catalysed by acyl-CoA 6-desaturase (Delta-6 desaturase): FADS2.
  (9Z,12Z,15Z,18Z)-Tetracosatetraenoyl-CoA => (6Z,9Z,12Z,15Z,18Z)-Tetracosapentaenoyl-CoA. (9Z,12Z,15Z,18Z)-Tetracosatetraenoyl-CoA + 2 Ferrocytochrome b5 + Oxygen + 2 H+ <=> (6Z,9Z,12Z,15Z,18Z)-Tetracosapentaenoyl-CoA + 2 Ferricytochrome b5 + 2 H2O (R11111, EC 1.14.19.3). Catalysed by acyl-CoA 6-desaturase (Delta-6 desaturase): FADS2.
  Icosenoyl-CoA => (8Z,11Z)-Icosadienoyl-CoA. Icosenoyl-CoA + 2 Ferrocytochrome b5 + Oxygen + 2 H+ <=> (8Z,11Z)-Icosadienoyl-CoA + 2 Ferricytochrome b5 + 2 H2O (R12168, EC 1.14.19.3). Catalysed by acyl-CoA 6-desaturase (Delta-6 desaturase): FADS2.
  (8Z,11Z)-Icosadienoyl-CoA => (5Z,8Z,11Z)-Icosatrienoyl-CoA. (8Z,11Z)-Icosadienoyl-CoA + 2 Ferrocytochrome b5 + Oxygen + 2 H+ <=> (5Z,8Z,11Z)-Icosatrienoyl-CoA + 2 Ferricytochrome b5 + 2 H2O (R12169, EC 1.14.19.44). Catalysed by acyl-CoA (8-3)-desaturase (Delta-5 desaturase): FADS1 (451243).
  (11Z,14Z,17Z)-Icosatrienoyl-CoA => (8Z,11Z,14Z,17Z)-Icosatetraenoyl-CoA. (11Z,14Z,17Z)-Icosatrienoyl-CoA + 2 Ferrocytochrome b5 + Oxygen + 2 H+ <=> (8Z,11Z,14Z,17Z)-Icosatetraenoyl-CoA + 2 Ferricytochrome b5 + 2 H2O (R12170, EC 1.14.19.3). Catalysed by acyl-CoA 6-desaturase (Delta-6 desaturase): FADS2.
  (8Z,11Z,14Z,17Z)-Icosatetraenoyl-CoA => (5Z,8Z,11Z,14Z,17Z)-Icosapentaenoyl-CoA. (8Z,11Z,14Z,17Z)-Icosatetraenoyl-CoA + 2 Ferrocytochrome b5 + Oxygen + 2 H+ <=> (5Z,8Z,11Z,14Z,17Z)-Icosapentaenoyl-CoA + 2 Ferricytochrome b5 + 2 H2O (R11060, EC 1.14.19.44). Catalysed by acyl-CoA (8-3)-desaturase (Delta-5 desaturase): FADS1.
  (5Z,8Z,11Z,14Z,17Z)-Icosapentaenoyl-CoA => (5Z,8Z,11Z,14Z,17Z)-Icosapentaenoic acid. (5Z,8Z,11Z,14Z,17Z)-Icosapentaenoyl-CoA + H2O <=> CoA + (5Z,8Z,11Z,14Z,17Z)-Icosapentaenoic acid (R08179, EC 3.1.2.2). Catalysed by acyl-coenzyme A thioesterase 1/2/4: ACOT2, ACOT4.
  (11Z,14Z)-Icosadienoyl-CoA => 8,11,14-Eicosatrienoyl-CoA. (11Z,14Z)-Icosadienoyl-CoA + 2 Ferrocytochrome b5 + Oxygen + 2 H+ <=> 8,11,14-Eicosatrienoyl-CoA + 2 Ferricytochrome b5 + 2 H2O (R12171, EC 1.14.19.3). Catalysed by acyl-CoA 6-desaturase (Delta-6 desaturase): FADS2.
  8,11,14-Eicosatrienoyl-CoA => Dihomo-gamma-linolenate. 8,11,14-Eicosatrienoyl-CoA + H2O <=> CoA + Dihomo-gamma-linolenate (R08182, EC 3.1.2.2). Catalysed by acyl-coenzyme A thioesterase 1/2/4: ACOT2, ACOT4.
  8,11,14-Eicosatrienoyl-CoA => Arachidonyl-CoA. 8,11,14-Eicosatrienoyl-CoA + 2 Ferrocytochrome b5 + Oxygen + 2 H+ <=> Arachidonyl-CoA + 2 Ferricytochrome b5 + 2 H2O (R11059, EC 1.14.19.44). Catalysed by acyl-CoA (8-3)-desaturase (Delta-5 desaturase): FADS1.
  Arachidonyl-CoA => Arachidonate. Arachidonyl-CoA + H2O <=> CoA + Arachidonate (R08183, EC 3.1.2.2). Catalysed by acyl-coenzyme A thioesterase 1/2/4: ACOT2, ACOT4.
  Palmitoyl-CoA => Sapienoyl-CoA. Palmitoyl-CoA + 2 Ferrocytochrome b5 + Oxygen + 2 H+ <=> Sapienoyl-CoA + 2 Ferricytochrome b5 + 2 H2O (R12172, EC 1.14.19.3). Catalysed by acyl-CoA 6-desaturase (Delta-6 desaturase): FADS2.
  Palmitoyl-CoA => Palmitoleoyl-CoA. Palmitoyl-CoA + 2 Ferrocytochrome b5 + Oxygen + 2 H+ <=> Palmitoleoyl-CoA + 2 Ferricytochrome b5 + 2 H2O (R12173, EC 1.14.19.1). Catalysed by stearoyl-CoA desaturase (Delta-9 desaturase): SCD, SCD5.

## Other genes on the map
  ELOVL1 (456820): elongation of very long chain fatty acids protein 1 isoform X1 [K10247; EC 2.3.1.199]
  ELOVL2 (750765): elongation of very long chain fatty acids protein 2 isoform X2 [K10205; EC 2.3.1.199]
  ELOVL3 (745450): elongation of very long chain fatty acids protein 3 isoform X1 [K10248; EC 2.3.1.199]
  ELOVL4 (462842): elongation of very long chain fatty acids protein 4 [K10249; EC 2.3.1.199]
  ELOVL5 (472038): elongation of very long chain fatty acids protein 5 [K10244; EC 2.3.1.199]
  ELOVL7 (736134): elongation of very long chain fatty acids protein 7 isoform X1 [K10250; EC 2.3.1.199]
  BAAT (472997): bile acid-CoA:amino acid N-acyltransferase isoform X1 [K00659; EC 2.3.1.65, 3.1.2.27, 3.1.2.2]

## Modules complete in this genome
  Fatty acid elongation in endoplasmic reticulum (M00415)
  beta-Oxidation, peroxisome, VLCFA (M00861)
